# Eps15
Organism: Rattus norvegicus (translated from human by orthology)
Identifier: A7BFV9

Regulation collected from pathway and interaction resources:
1. Phosphorylation at Ser797 by A6JJR8 [HPRD, PhosphoSite, SIGNOR, phosphoELM; PMID 24269888]